Cobalamine/B12 biosynthesis in Methanomassiliicoccaceae archaeon DOK

Genome GCA_009911715.1 (Thermoplasmatota); 20 of 24 orthologous groups present.

- CysG, Uroporphyrinogen-III C-methyltransferase (COG0007; EC 2.1.1.107): JS82_06330 (QHK17747.1, 247 aa)
  uroporphyrinogen III + 2 S-adenosyl-L-methionine = precorrin-2 + 2 S-adenosyl-L-homocysteine + H(+)
- CobF, Precorrin-2 methylase (COG2243; EC 2.1.1.130): JS82_06265 (QHK17734.1, 233 aa)
  precorrin-2 + S-adenosyl-L-methionine = precorrin-3A + S-adenosyl-L-homocysteine + H(+)
- CobJ, Precorrin-3B methylase (COG1010; EC 2.1.1.131): JS82_06255 (QHK17732.1, 248 aa)
  precorrin-3B + S-adenosyl-L-methionine = precorrin-4 + S-adenosyl-L-homocysteine + 3 H(+)
- CobM, Precorrin-4 methylase (COG2875; EC 2.1.1.133;EC 2.1.1.271): JS82_06260 (QHK17733.1, 251 aa)
  precorrin-4 + S-adenosyl-L-methionine = precorrin-5 + S-adenosyl-L-homocysteine; Co-precorrin-4 + S-adenosyl-L-methionine = Co-precorrin-5A + S-adenosyl-L-homocysteine + H(+)
- CobK, Precorrin-6x reductase (COG2099; EC 1.3.1.54): JS82_06280 (QHK17737.1, 665 aa)
  precorrin-6B + NADP(+) = precorrin-6A + NADPH + 2 H(+)
- CobL, Precorrin-6B methylase 1 (COG2241; EC 2.1.1.132): JS82_06280 (QHK17737.1, 665 aa)
  precorrin-6B + 2 S-adenosyl-L-methionine = precorrin-8X + 2 S-adenosyl-L-homocysteine + CO2 + 3 H(+)
- CobL, Precorrin-6B methylase 2 (COG2242; EC 2.1.1.132): JS82_06280 (QHK17737.1, 665 aa)
  precorrin-6B + 2 S-adenosyl-L-methionine = precorrin-8X + 2 S-adenosyl-L-homocysteine + CO2 + 3 H(+)
- CobH, Precorrin-8X methylmutase CbiC/CobH (COG2082; EC 5.4.99.61): JS82_06250 (QHK18418.1, 211 aa)
  precorrin-8X + 3 H(+) = hydrogenobyrinate
- CobB, Cobyrinic acid a,c-diamide synthase (COG1797; EC 6.3.5.9;EC6.3.5.11): JS82_06180 (QHK17718.1, 447 aa), JS82_06285 (QHK17738.1, 453 aa)
  hydrogenobyrinate + 2 L-glutamine + 2 ATP + 2 H2O = hydrogenobyrinate a,c-diamide + 2 L-glutamate + 2 ADP + 2 phosphate + 2 H(+); cob(II)yrinate + 2 L-glutamine + 2 ATP + 2 H2O = cob(II)yrinate a,c diamide + 2 L-glutamate + 2 ADP + 2 phosphate + 2 H(+)
- BtuR, ATP:corrinoid adenosyltransferase (COG2109; EC 2.5.1.17): JS82_03590 (QHK18388.1, 182 aa)
  (1) 2 cob(II)alamin + reduced [electron-transfer flavoprotein] + 2 ATP = 2 adenosylcob(III)alamin + 2 triphosphate + oxidized [electron-transfer flavoprotein] + 3 H(+). (2) 2 cob(II)yrinate a,c diamide + reduced [electron-transfer flavoprotein] + 2 ATP = 2 adenosylcob(III)yrinate a,c-diamide + 2 triphosphate + oxidized [electron-transfer flavoprotein] + 3 H(+)
- CobQ, Cobyric acid synthase (COG1492; EC 6.3.5.10): JS82_04200 (QHK17348.1, 278 aa), JS82_04205 (QHK17349.1, 609 aa)
  adenosylcob(III)yrinate a,c-diamide + 4 L-glutamine + 4 ATP + 4 H2O = adenosylcob(III)yrate + 4 L-glutamate + 4 ADP + 4 phosphate + 4 H(+)
- CbiB, Cobalamin biosynthesis protein CobD/CbiB (COG1270; EC 6.3.1.10): JS82_02650 (QHK17081.1, 340 aa)
  (1) (R)-1-aminopropan-2-yl phosphate + adenosylcob(III)yrate + ATP = adenosylcob(III)inamide phosphate + ADP + phosphate + H(+). (2) (R)-1-aminopropan-2-ol + adenosylcob(III)yrate + ATP = adenosylcob(III)inamide + ADP + phosphate + H(+)
- CobY, GTP:adenosylcobinamide-phosphate guanylyltransferase (COG2266; EC 2.7.7.62): JS82_02665 (QHK17084.1, 224 aa)
  adenosylcob(III)inamide phosphate + GTP + H(+) = adenosylcob(III)inamide-GDP + diphosphate
- CobS, Cobalamin synthase CobS (adenosylcobinamide-GDP ribazoletransferase) (COG0368; EC 2.7.8.26): JS82_02660 (QHK17083.1, 285 aa)
  (1) alpha-ribazole + adenosylcob(III)inamide-GDP = adenosylcob(III)alamin + GMP + H(+). (2) alpha-ribazole 5'-phosphate + adenosylcob(III)inamide-GDP = adenosylcob(III)alamin 5'-phosphate + GMP + H(+)
- CbiK, Cobalamin biosynthesis protein CbiK, Co2+ chelatase (COG4822; EC 4.99.1.3): JS82_06525 (QHK17777.1, 264 aa)
  (1) Co-sirohydrochlorin + 2 H(+) = sirohydrochlorin + Co(2+). (2) Co-precorrin-2 + 3 H(+) = precorrin-2 + Co(2+)
- SirB, Sirohydrochlorin ferrochelatase (COG2138; EC 4.99.1.3): JS82_06195 (QHK17721.1, 261 aa)
  (1) Co-sirohydrochlorin + 2 H(+) = sirohydrochlorin + Co(2+). (2) Co-precorrin-2 + 3 H(+) = precorrin-2 + Co(2+)
- CbiG, Cobalt-precorrin 5A hydrolase (COG2073; EC 3.7.1.12): JS82_06275 (QHK17736.1, 343 aa)
  Co-precorrin-5A + H2O = Co-precorrin-5B + acetaldehyde + H(+)
- CbiD, Cobalt-precorrin-5B methyltransferase (COG1903; EC 2.1.1.195): JS82_06270 (QHK17735.1, 384 aa)
  Co-precorrin-5B + S-adenosyl-L-methionine = Co-precorrin-6A + S-adenosyl-L-homocysteine
- CobT, NaMN:DMB phosphoribosyltransferase (COG2038; EC 2.4.2.21): JS82_02675 (QHK17086.1, 369 aa)
  5,6-dimethylbenzimidazole + nicotinate beta-D-ribonucleotide = alpha-ribazole 5'-phosphate + nicotinate + H(+)
- CbiZ, Adenosylcobinamide hydrolase (COG1865; EC 3.5.1.90): JS82_02655 (QHK17082.1, 321 aa)
  adenosylcob(III)inamide + H2O = (R)-1-aminopropan-2-ol + adenosylcob(III)yrate
Not found in this genome: CobN (COG1429), CobT2 (COG4547), PduO (COG2096), CobU (COG2087)
